Ligand: si:ch211-147g22.4
Organism: Danio rerio

Receptors in cell-cell communication lists:
1. KLRK1_HCST: listed by CellChatDB; NKG2D signalling; cell-cell contact; PMID 24223577